Organism: Nocardioides silvaticus. Proteins placed by automatic annotation (unreviewed entries).

Sub-pathway: (R)-pantoate from 3-methyl-2-oxobutanoate
Step 1 of 2: 3-methyl-2-oxobutanoate hydroxymethyltransferase (EC 2.1.2.11). Genes: panB (DJ010_11640, A0A316TLK6)
  (6R)-5,10-methylene-5,6,7,8-tetrahydrofolate + 3-methyl-2-oxobutanoate + H2O = 2-dehydropantoate + (6S)-5,6,7,8-tetrahydrofolate [RHEA:11824]

Sub-pathway: beta-alanine from L-aspartate
Step 1 of 1: aspartate 1-decarboxylase (EC 4.1.1.11). Genes: panD (DJ010_15265, A0A316TC61)
  L-aspartate + H(+) = beta-alanine + CO2 [RHEA:19497]

Sub-pathway: (R)-pantothenate from (R)-pantoate and beta-alanine
Step 1 of 1: pantoate--beta-alanine ligase (AMP-forming) (EC 6.3.2.1). Genes: panC (DJ010_15260, A0A316TQB7)
  (R)-pantoate + beta-alanine + ATP = (R)-pantothenate + AMP + diphosphate + H(+) [RHEA:10912]

Pathway: (R)-pantothenate biosynthesis (cofactor biosynthesis) in Nocardioides silvaticus.
